ZBTB1: predicted functional interactions
Reactome functional interaction network. Organism: Homo sapiens.

ZBTB1 has a predicted functional interaction (classifier score) with KDM1A (0.91), UBE2I (0.88), ZBTB25 (0.91).